Billgrantia campisalis SS10-MC5
===============================

Carbohydrate-active enzymes of this genome, by CAZy family (locus or protein name [GenBank protein]).
Taxonomy ID: 74661
Lineage: cellular organisms; Bacteria; Pseudomonadati; Pseudomonadota; Gammaproteobacteria; Oceanospirillales; Halomonadaceae; Billgrantia
Glycoside Hydrolases (GH) in 19 proteins; GlycosylTransferases (GT) in 39 proteins; Polysaccharide Lyases (PL) in 5 proteins; Carbohydrate Esterases (CE) in 2 proteins; Carbohydrate-Binding Modules (CBM) in 9 proteins

GH3
  I4484_09850 (NagZ) [QPP51348.1]
GH13
  I4484_15785 [QPP48662.1]
  I4484_15790 (TreS) [QPP48663.1]
  I4484_15905 [QPP48684.1]
  I4484_17485 [QPP48974.1]
  I4484_15770 (TreY) [QPP48659.1]
GH23
  I4484_14700 [QPP48462.1]
  I4484_04190 (MltF) [QPP50330.1]
  I4484_08540 [QPP51565.1]
GH23+CBM50
  I4484_10695 [QPP47746.1]
GH73
  I4484_12700 (FlgJ) [QPP48112.1]
GH77
  I4484_15765 (MalQ) [QPP48658.1]
GH103
  I4484_13190 (MltB) [QPP48198.1]
  I4484_04800 [QPP50432.1]
GHnc
  I4484_08250 (MltG) [QPP51056.1]
  I4484_13185 [QPP51631.1]
GT1
  I4484_11730 (fragment) [QPP47938.1]
  I4484_11735 (fragment) [QPP51607.1]
GT2
  I4484_00925 [QPP49730.1]
  I4484_12465 [QPP48067.1]
  I4484_11740 [QPP47939.1]
  I4484_00055 [QPP49568.1]
  I4484_13035 [QPP48168.1]
  I4484_14790 [QPP48478.1]
  I4484_00930 [QPP49731.1]
GT4
  I4484_12450 [QPP48064.1]
  I4484_17830 [QPP49036.1]
  I4484_11715 [QPP47936.1]
  I4484_12440 (fragment) [QPP48062.1]
  I4484_12460 [QPP48066.1]
  I4484_11290 [QPP47862.1]
  I4484_00950 [QPP49735.1]
  I4484_11705 [QPP47934.1]
  I4484_12445 [QPP48063.1]
  I4484_11285 [QPP47861.1]
  I4484_00065 [QPP51458.1]
GT5
  I4484_15755 (GlgA) [QPP48656.1]
GT9
  I4484_00045 (WaaF) [QPP49566.1]
  I4484_00075 [QPP49571.1]
  I4484_00060 [QPP49569.1]
GT19
  I4484_02650 (LpxB) [QPP50048.1]
GT28
  I4484_13405 (MurG) [QPP48236.1]
GT30
  I4484_00085 (WaaA) [QPP49573.1]
GT32
  I4484_11700 [QPP47933.1]
GT41
  I4484_12580 [QPP48090.1]
GT51
  I4484_05000 (MtgA) [QPP50469.1]
  I4484_02805 [QPP50078.1]
  I4484_09030 [QPP51199.1]
GT119
  I4484_13410 (FtsW) [QPP48237.1]
  I4484_13195 (RodA) [QPP48199.1]
GT121
  I4484_11720 (fragment) [QPP51606.1]
  I4484_11255 [QPP47855.1]
  I4484_12540 [QPP48082.1]
  I4484_12455 [QPP48065.1]
GTnc
  I4484_11780 (PseG) (fragment) [QPP47947.1]
PL5
  I4484_14805 [QPP48480.1]
  I4484_14820 [QPP48483.1]
PL14
  I4484_14815 [QPP48482.1]
  I4484_14800 [QPP51654.1]
PL38
  I4484_11750 [QPP47941.1]
CE4
  I4484_16310 (PuuE) [QPP48758.1]
CE11
  I4484_13375 [QPP48231.1]
CBM48+GH13
  I4484_15760 (TreZ) [QPP48657.1]
  I4484_15780 (GlgX) [QPP48661.1]
  I4484_15795 (GlgB) [QPP48664.1]
CBM50
  I4484_17765 [QPP49023.1]
  I4484_15520 [QPP48611.1]
  I4484_14865 [QPP51655.1]
  I4484_04020 [QPP50297.1]
CBM50+CBM50
  I4484_11245 [QPP47853.1]